Monobactam biosynthesis - Vibrio japonicus
KEGG pathway vjp00261
Organism: Vibrio japonicus (Prokaryotes > Bacteria > other Gammaproteobacteria > Vibrio)
Genes are placed on KEGG's reference pathway by orthology. The organism may not use every step.
Class: Metabolism > Biosynthesis of other secondary metabolites

Reactions
* L-Aspartate => 4-Phospho-L-aspartate. ATP + L-Aspartate <=> ADP + 4-Phospho-L-aspartate (R00480, EC 2.7.2.4). Catalysed by aspartate kinase: lysC (NP165_01680), NP165_01985, NP165_17225; bifunctional aspartokinase / homoserine dehydrogenase 1: thrA (NP165_02515); bifunctional aspartokinase / homoserine dehydrogenase 2: NP165_00900.
* Sulfate => Adenylyl sulfate. ATP + Sulfate <=> Diphosphate + Adenylyl sulfate (R00529, EC 2.7.7.4). Catalysed by sulfate adenylyltransferase subunit 1: cysN (NP165_09880), cysN (NP165_11830), cysN (NP165_18390); sulfate adenylyltransferase subunit 2: cysD (NP165_09895), cysD (NP165_11835), cysD (NP165_18395).
* Pyruvate + L-Aspartate 4-semialdehyde => (2S,4S)-4-Hydroxy-2,3,4,5-tetrahydrodipicolinate. L-Aspartate 4-semialdehyde + Pyruvate <=> (2S,4S)-4-Hydroxy-2,3,4,5-tetrahydrodipicolinate + H2O (R10147, EC 4.3.3.7). Catalysed by 4-hydroxy-tetrahydrodipicolinate synthase: dapA (NP165_03955).
* (2S,4S)-4-Hydroxy-2,3,4,5-tetrahydrodipicolinate => 2,3,4,5-Tetrahydrodipicolinate. 2,3,4,5-Tetrahydrodipicolinate + NAD+ + H2O <=> (2S,4S)-4-Hydroxy-2,3,4,5-tetrahydrodipicolinate + NADH + H+ (R04198, EC 1.17.1.8). Catalysed by 4-hydroxy-tetrahydrodipicolinate reductase: dapB (NP165_02880).
* (2S,4S)-4-Hydroxy-2,3,4,5-tetrahydrodipicolinate => 2,3,4,5-Tetrahydrodipicolinate. 2,3,4,5-Tetrahydrodipicolinate + NADP+ + H2O <=> (2S,4S)-4-Hydroxy-2,3,4,5-tetrahydrodipicolinate + NADPH + H+ (R04199, EC 1.17.1.8). Catalysed by 4-hydroxy-tetrahydrodipicolinate reductase: dapB.

Other genes on the map
* asd (NP165_04200): aspartate-semialdehyde dehydrogenase [K00133; EC 1.2.1.11]
* NP165_08850: aspartate-semialdehyde dehydrogenase [K00133; EC 1.2.1.11]
